# RNA biosynthesis > DNA-binding transcriptional regulation > other all-alpha-helix DNA-binding domain > NF-Y transcription factor complex

Organism: Solanum tuberosum
Source: MapMan bin assignment (Mercator4 v7, UniTato)

RNA biosynthesis > DNA-binding transcriptional regulation > other all-alpha-helix DNA-binding domain > NF-Y transcription factor complex > component *(NF-YA) (12):
PGSC0003DMG400021747 Soltu.DM.01G002650 Soltu.DM.01G004650 Soltu.DM.01G027400 Soltu.DM.02G003110 Soltu.DM.02G012890 Soltu.DM.03G036750 Soltu.DM.08G012550 Soltu.DM.10G025490 Soltu.DM.10G028300 Soltu.DM.11G019910 Soltu.DM.12G026000

RNA biosynthesis > DNA-binding transcriptional regulation > other all-alpha-helix DNA-binding domain > NF-Y transcription factor complex > component *(NF-YB) (23):
Soltu.DM.01G022060 Soltu.DM.01G039040 Soltu.DM.04G006070 Soltu.DM.04G010020 Soltu.DM.04G019240 Soltu.DM.04G022900 Soltu.DM.05G008590 Soltu.DM.05G008690 Soltu.DM.05G008720 Soltu.DM.05G008730 Soltu.DM.05G008740 Soltu.DM.05G008750 Soltu.DM.05G011950 Soltu.DM.05G014690 Soltu.DM.06G000570 Soltu.DM.07G027240 Soltu.DM.07G027310 Soltu.DM.09G006530 Soltu.DM.09G023140 Soltu.DM.11G000120 Soltu.DM.12G015530 Soltu.DM.12G023600 Sotub05g020840

RNA biosynthesis > DNA-binding transcriptional regulation > other all-alpha-helix DNA-binding domain > NF-Y transcription factor complex > component *(NF-YC) (12):
- Soltu.DM.03G024190
- Soltu.DM.06G027230
- Soltu.DM.08G004340
- Soltu.DM.03G024200
- Soltu.DM.03G024250
- Soltu.DM.01G024340
- Soltu.DM.03G024210
- Soltu.DM.02G026330
- Soltu.DM.03G024240
- Soltu.DM.03G024820
- Soltu.DM.12G014910
- Soltu.DM.03G024840

RNA biosynthesis > DNA-binding transcriptional regulation > other all-alpha-helix DNA-binding domain > NF-Y transcription factor complex > co-regulatory component *(DPB3-1) (1):
Soltu.DM.06G005910

RNA biosynthesis > DNA-binding transcriptional regulation > other all-alpha-helix DNA-binding domain > NF-Y transcription factor complex > co-regulatory component *(DPB3-2) (1):
- Soltu.DM.05G011750

Identifier: 14.5.4.3
Parent bin: RNA biosynthesis > DNA-binding transcriptional regulation > other all-alpha-helix DNA-binding domain
Child terms with annotated genes: RNA biosynthesis > DNA-binding transcriptional regulation > other all-alpha-helix DNA-binding domain > NF-Y transcription factor complex > component *(NF-YA) (12); RNA biosynthesis > DNA-binding transcriptional regulation > other all-alpha-helix DNA-binding domain > NF-Y transcription factor complex > component *(NF-YB) (23); RNA biosynthesis > DNA-binding transcriptional regulation > other all-alpha-helix DNA-binding domain > NF-Y transcription factor complex > component *(NF-YC) (12); RNA biosynthesis > DNA-binding transcriptional regulation > other all-alpha-helix DNA-binding domain > NF-Y transcription factor complex > co-regulatory component *(DPB3-1) (1); RNA biosynthesis > DNA-binding transcriptional regulation > other all-alpha-helix DNA-binding domain > NF-Y transcription factor complex > co-regulatory component *(DPB3-2) (1)
